Pathway: Pantothenate and CoA biosynthesis - Peromyscus maniculatus bairdii (prairie deer mouse)
KEGG pathway pmav00770
Organism: Peromyscus maniculatus bairdii (prairie deer mouse) (Eukaryotes > Animals > Mammals > Rodents)
Derived from the reference map by orthology, which does not show that the pathway is active here.
Only part of this genome's gene assignments is listed here.
Class: Metabolism > Metabolism of cofactors and vitamins

Coenzyme A biosynthesis, pantothenate => CoA (module M00120, complete in this genome):
(1) Pantothenate => D-4'-Phosphopantothenate. ATP + Pantothenate <=> ADP + D-4'-Phosphopantothenate (R03018, EC 2.7.1.33). Catalysed by type II pantothenate kinase: Pank3 (102920052), Pank1 (102926840).
(2) D-4'-Phosphopantothenate => (R)-4'-Phosphopantothenoyl-L-cysteine. ATP + D-4'-Phosphopantothenate + L-Cysteine <=> AMP + Diphosphate + (R)-4'-Phosphopantothenoyl-L-cysteine (R04230, EC 6.3.2.51). Catalysed by phosphopantothenate---cysteine ligase (ATP): Ppcs (102910949).
(3) (R)-4'-Phosphopantothenoyl-L-cysteine => Pantetheine 4'-phosphate. (R)-4'-Phosphopantothenoyl-L-cysteine <=> Pantetheine 4'-phosphate + CO2 (R03269, EC 4.1.1.36). Catalysed by phosphopantothenoylcysteine decarboxylase: Ppcdc (102912401).
(4) Pantetheine 4'-phosphate <=> Dephospho-CoA. ATP + Pantetheine 4'-phosphate <=> Diphosphate + Dephospho-CoA (R03035, EC 2.7.7.3). Catalysed by phosphopantetheine adenylyltransferase / dephospho-CoA kinase: Coasy (102903261).
(5) Dephospho-CoA => CoA. ATP + Dephospho-CoA <=> ADP + CoA (R00130, EC 2.7.1.24). Catalysed by phosphopantetheine adenylyltransferase / dephospho-CoA kinase: Coasy.

Pyrimidine degradation, uracil => beta-alanine, thymine => 3-aminoisobutanoate (module M00046, complete in this genome):
(1) Uracil <=> 5,6-Dihydrouracil. 5,6-Dihydrouracil + NADP+ <=> Uracil + NADPH + H+ (R00978, EC 1.3.1.2). Catalysed by dihydropyrimidine dehydrogenase (NADP+): Dpyd (102921529).
(2) 5,6-Dihydrouracil => 3-Ureidopropionate. 5,6-Dihydrouracil + H2O <=> 3-Ureidopropionate (R02269, EC 3.5.2.2). Catalysed by dihydropyrimidinase: Dpys (102907061).
(3) 3-Ureidopropionate => beta-Alanine. 3-Ureidopropionate + H2O <=> beta-Alanine + CO2 + Ammonia (R00905, EC 3.5.1.6). Catalysed by beta-ureidopropionase: Upb1 (102925260).
(4) New starting compound: Thymine => (R)-5,6-Dihydrothymine. (R)-5,6-Dihydrothymine + NADP+ <=> Thymine + NADPH + H+ (R01415, EC 1.3.1.2). Catalysed by dihydropyrimidine dehydrogenase (NADP+): Dpyd.
(5) (R)-5,6-Dihydrothymine => (R)-3-Ureidoisobutyrate. (R)-5,6-Dihydrothymine + H2O <=> (R)-3-Ureidoisobutyrate (R03055, EC 3.5.2.2). Catalysed by dihydropyrimidinase: Dpys.
(6) (R)-3-Ureidoisobutyrate => (R)-3-Amino-2-methylpropanoate. (R)-3-Ureidoisobutyrate + H2O <=> (R)-3-Amino-2-methylpropanoate + CO2 + Ammonia (R04666, EC 3.5.1.6). Catalysed by beta-ureidopropionase: Upb1.

Further reactions:
L-Valine <=> 3-Methyl-2-oxobutanoic acid. L-Valine + 2-Oxoglutarate <=> 3-Methyl-2-oxobutanoic acid + L-Glutamate (R01214, EC 2.6.1.42). Catalysed by branched-chain amino acid aminotransferase: Bcat1 (102913440), Bcat2 (102921044).
3-Aminopropanal => beta-Alanine. 3-Aminopropanal + NAD+ + H2O <=> beta-Alanine + NADH + H+ (R00904, EC 1.2.1.3). Catalysed by aldehyde dehydrogenase (NAD+): Aldh3a2 (102908721), Aldh2 (102922105), Aldh1b1 (102924712).
Pantetheine 4'-phosphate <=> Dephospho-CoA. Dephospho-CoA + H2O <=> Pantetheine 4'-phosphate + AMP (R03036, EC 3.6.1.9). Catalysed by ectonucleotide pyrophosphatase/phosphodiesterase family member 1/3: Enpp1 (102908682), Enpp3 (102908998).
CoA + Apo-[acyl-carrier protein] => Acyl-carrier protein + Adenosine 3',5'-bisphosphate. CoA + Apo-[acyl-carrier protein] <=> Adenosine 3',5'-bisphosphate + Acyl-carrier protein (R01625, EC 2.7.8.-). Catalysed by 4'-phosphopantetheinyl transferase: Aasdhppt (102922463).
Pantetheine => Pantetheine 4'-phosphate. ATP + Pantetheine <=> ADP + Pantetheine 4'-phosphate (R02971, EC 2.7.1.33). Catalysed by type II pantothenate kinase: Pank3, Pank1.
N-((R)-Pantothenoyl)-L-cysteine => (R)-4'-Phosphopantothenoyl-L-cysteine. ATP + N-((R)-Pantothenoyl)-L-cysteine <=> ADP + (R)-4'-Phosphopantothenoyl-L-cysteine (R04391, EC 2.7.1.33). Catalysed by type II pantothenate kinase: Pank3, Pank1.

Modules complete in this genome:
Pyrimidine degradation, uracil => beta-alanine, thymine => 3-aminoisobutanoate (M00046)
Coenzyme A biosynthesis, pantothenate => CoA (M00120)
